# Amino acid metabolism > degradation > branched-chain amino acid > branched-chain aminotransferase (BCAT)

Organism: Amborella trichopoda
Source: MapMan bin assignment (PLAZA 5.0)

Genes assigned to this bin (4):
ATR0661G172 ATR0807G064 ATR0807G104 ATR0807G192

Identifier: 4.2.7.1
Parent bin: Amino acid metabolism > degradation > branched-chain amino acid
